Reactions with no subsystem in Marinobacter santoriniensis NKSG1
Subsystem of EMBL GEMs Marinobacter santoriniensis NKSG1, a genome-scale metabolic model of Marinobacter santoriniensis NKSG1. It holds 17 reactions and 13 genes.

reaction | equation | compartment | EC | gene rule | PMID
ALCD3: Alcohol dehydrogenase (propanol) | NAD+ + 1-Propanol <=> H+ + NADH + Propanal | cytosol | 1.1.1.202 | WP_008938070.1 or WP_008939520.1 | -
CMLDC: 4 carboxymuconolactone decarboxylase | 4-Carboxymuconolactone => CO2 + H+ + 5-Oxo-4,5-dihydrofuran-2-acetate | cytosol | 4.1.1.44 | - | -
CYSS2 | O-Acetyl-L-serine + Thiosulfate => Acetate + S-Sulfo-L-cysteine | cytosol | 2.5.1.47 | WP_008937434.1 | -
ECOAH5_2: 3 hydroxyacyl CoA dehydratase  3 hydroxydodecanoyl CoA | (S)-3-Hydroxydodecanoyl-CoA <=> H2O + Trans Dodec 2 enoyl CoA | cytosol | - | WP_008937532.1 | -
GRXR: Glutaredoxin reductase | Glutaredoxin (oxidized) + 2 Reduced glutathione => Glutaredoxin (reduced) + Oxidized glutathione | cytosol | 1.8.4.2 | WP_008937264.1 or WP_008937396.1 | -
GTHPe_1: Glutathione peroxidase | Oxidized glutathione + 2 H2O <=> 2 Reduced glutathione + Hydrogen peroxide | extracellular space | - | WP_008938634.1 | -
HOPNTAL3 | 4-Hydroxy-2-oxopentanoate => Acetaldehyde + Pyruvate | cytosol | 4.1.3.39 | - | -
ALAD_syn: L-alanine dehydrogenase | H+ + NADH + Ammonium + Pyruvate => L-Alanine + H2O + NAD+ | cytosol | 1.4.1.1 | WP_008939713.1 | -
Growth: Biomass reaction | 0.000215957 10-Formyltetrahydrofolate + 0.497466 L-Alanine + 0.000215957 S-Adenosyl-L-methionine + 0.286451 L-Arginine + 0.233442 L-Asparagine + 0.233442 L-Aspartate + 52.4155 ATP + 0.00504062 Calcium + 0.00504062 Chloride + 0.000557809 CoA + 9.68419e-05 Co2+ + 0.129292 CTP + 0.000686609 Cu2+ + 0.0886878 L-Cysteine + 0.0253397 DATP + 0.0261638 DCTP + 0.0261638 DGTP + 0.0253397 DTTP + 0.000215957 FAD + 0.00650293 Fe2+ + 0.00756142 Fe3+ + 0.254849 L-Glutamine + 0.254849 L-Glutamate + 0.59329 Glycine + 0.208303 GTP + 47.0666 H2O + 0.0917461 L-Histidine + 0.281354 L-Isoleucine + 0.189029 Potassium + 0.436303 L-Leucine + 0.332324 L-Lysine + 0.148832 L-Methionine + 0.00840103 Magnesium + 0.000215957 5,10-Methylenetetrahydrofolate + 0.000669178 Mn2+ + 9.68419e-05 Menaquinol 8 + 0.00177318 NAD+ + 0.000432883 NADP+ + 0.179414 L-Phenylalanine + 0.214074 L-Proline + 0.000215957 Pyridoxal 5'-phosphate + 0.000215957 Riboflavin + 0.208977 L-Serine + 0.004201 Sulfate + 0.000215957 5,6,7,8-Tetrahydrofolate + 0.000215957 Thiamine diphosphate + 0.245675 L-Threonine + 0.0550478 L-Tryptophan + 0.133541 L-Tyrosine + 0.0968419 Undecaprenyl-diphospho-N-acetylmuramoyl-(N-acetylglucosamine)-L-ala-D-glu-meso-2,6-diaminopimeloyl-D-ala-D-ala + 0.139553 UTP + 0.409798 L-Valine + 0.000330231 Zinc => 52.2462 ADP + 52.2462 H+ + 52.242 Phosphate + 0.749462 Diphosphate | cytosol | - | - | -
KAT2: 3-ketoacyl-CoA thiolase | 3-Oxohexanoyl-CoA + CoA => Acetyl-CoA + Butanoyl-CoA | cytosol | 2.3.1.9 | WP_008937609.1 or WP_008938176.1 or WP_008938842.1 or WP_008939919.1 | -
HMGCOASi: Hydroxymethylglutaryl CoA synthase (ir) | Acetoacetyl-CoA + Acetyl-CoA + H2O => CoA + H+ + Hydroxymethylglutaryl CoA | cytosol | 2.3.3.10 | - | -
KAT3: 3-ketoacyl-CoA thiolase | 3-Oxooctanoyl-CoA + CoA => Acetyl-CoA + Hexanoyl-CoA (n-C6:0CoA) | cytosol | 2.3.1.9 | WP_008938176.1 or WP_008938842.1 or WP_008939919.1 | -
KAT4: 3-ketoacyl-CoA thiolase | 3-Oxodecanoyl-CoA + CoA => Acetyl-CoA + Octanoyl-CoA (n-C8:0CoA) | cytosol | 2.3.1.9 | WP_008938176.1 or WP_008938842.1 or WP_008939919.1 | -
KAT5: 3-ketoacyl-CoA thiolase | 3-Oxododecanoyl-CoA + CoA => Acetyl-CoA + Decanoyl-CoA (n-C10:0CoA) | cytosol | 2.3.1.9 | WP_008938176.1 or WP_008938842.1 or WP_008939919.1 | -
KAT6: 3-ketoacyl-CoA thiolase | 3-Oxotetradecanoyl-CoA + CoA => Acetyl-CoA + Dodecanoyl-CoA (n-C12:0CoA) | cytosol | 2.3.1.9 | WP_008938176.1 or WP_008938842.1 or WP_008939919.1 | -
KAT7: 3-ketoacyl-CoA thiolase | 3-Oxohexadecanoyl-CoA + CoA => Acetyl-CoA + Tetradecanoyl-CoA (n-C14:0CoA) | cytosol | 2.3.1.9 | WP_008938176.1 or WP_008938842.1 or WP_008939919.1 | -
SDPTAi: Succinyldiaminopimelate transaminase | L-Glutamate + N-Succinyl-2-L-amino-6-oxoheptanedioate => 2-Oxoglutarate + N-Succinyl-LL-2,6-diaminoheptanedioate | cytosol | 2.6.1.17 | WP_008939451.1 | -

Genes: WP_008939713.1, WP_008938070.1, WP_008939520.1, WP_008937434.1, WP_008937532.1, WP_008937264.1, WP_008937396.1, WP_008938634.1, WP_008937609.1, WP_008938176.1, WP_008938842.1, WP_008939919.1, WP_008939451.1